Cholesterol metabolism in Enterobacter cloacae ERR2221114
Subsystem of AGORA2 Enterobacter cloacae ERR2221114, a genome-scale metabolic model of Enterobacter cloacae ERR2221114, version 2.01. It holds 4 reactions and 3 genes.

1. Dimethylallyltranstransferase, EC 2.5.1.1
   Dimethylallyl diphosphate + Isopentenyl diphosphate -> Geranyl diphosphate + Diphosphate  (cytosol)
   Genes: unknown genes and ERR2221114.contigs.RAST.CDS.1874 and ERR2221114.contigs.RAST.CDS.3117

2. Geranyltranstransferase, EC 2.5.1.10
   Geranyl diphosphate + Isopentenyl diphosphate -> Farnesyl diphosphate + Diphosphate  (cytosol)
   Genes: unknown genes and ERR2221114.contigs.RAST.CDS.1874 and ERR2221114.contigs.RAST.CDS.3117

3. Farnesyltranstransferase, EC 2.5.1.29
   Farnesyl diphosphate + Isopentenyl diphosphate -> 2-trans,6-trans,10-trans-geranylgeranyl diphosphate(3-) + Diphosphate  (cytosol)
   Genes: ERR2221114.contigs.RAST.CDS.1874

4. Farnesyltranstransferase (Trans, Trans, Cis-Geranylgeranyl Diphosphate-Generating), EC 2.5.1.-
   Farnesyl diphosphate + Isopentenyl diphosphate -> Diphosphate + trans,trans,cis-Geranylgeranyl diphosphate  (cytosol)
   Genes: ERR2221114.contigs.RAST.CDS.258

Genes: ERR2221114.contigs.RAST.CDS.1874, ERR2221114.contigs.RAST.CDS.3117, ERR2221114.contigs.RAST.CDS.258